AMP biosynthesis via de novo pathway in Bifidobacterium actinocoloniiforme DSM 22766

Class: Purine metabolism. Proteins placed by automatic annotation (unreviewed entries).

Sub-pathway: AMP from IMP
Step 1 of 2: adenylosuccinate synthase (EC 6.3.4.4). Genes: purA (BACT_1454, A0A086Z2J7)
  IMP + L-aspartate + GTP = N(6)-(1,2-dicarboxyethyl)-AMP + GDP + phosphate + 2 H(+) [RHEA:15753]
